# Carbohydrate metabolism > nucleotide sugar biosynthesis > UDP-D-glucuronic acid biosynthesis > UDP-D-glucose 6-dehydrogenase

Organism: Tarenaya hassleriana
Source: MapMan bin assignment (PLAZA 5.0)

Genes assigned to this bin (6):
THA.LOC104823891 THA.LOC104821007 THA.LOC104805508 THA.LOC104818338 THA.LOC104809171 THA.LOC104822019

Identifier: 3.13.3.1
Parent bin: Carbohydrate metabolism > nucleotide sugar biosynthesis > UDP-D-glucuronic acid biosynthesis
